Pathway: beta-Lactam resistance - Chlorobaculum limnaeum
KEGG pathway clz01501
Organism: Chlorobaculum limnaeum (Prokaryotes > Bacteria > Chlorobiota > Chlorobaculum)
Projected from a reference pathway through KEGG orthologs, so not all of it need apply to this organism.
Class: Human Diseases > Drug resistance: antimicrobial

[Interactions and regulation (reference wiring, genes placed by orthology)]
Key: -> activation, -| inhibition, => induced expression, =| repressed expression, --- binding, -+- dissociation, ..> indirect effect, -/- lost interaction, ... state change.
beta-Lactam antibiotics -| BIU88_00665 [mrcA]; BIU88_08165 [mrdA]; BIU88_12585 [ftsI]; the complex of BIU88_09310 [acrB] + BIU88_04510 [acrA] group (BIU88_04510 [acrA], BIU88_09315 [acrA], BIU88_06505 [acrA], BIU88_09075 [acrA]) + BIU88_04035 [tolC] group (BIU88_04035 [tolC], BIU88_09805 [tolC], BIU88_00070 [tolC], BIU88_09305 [oprM])

[Genes]
BIU88_11545: glycoside hydrolase family 3 [K01207; EC 3.2.1.52]
BIU88_11830: glycoside hydrolase family 3 [K01207; EC 3.2.1.52]
BIU88_04510: efflux transporter periplasmic adaptor subunit [K03585]
BIU88_09315: efflux transporter periplasmic adaptor subunit [K03585]
BIU88_06505: hypothetical protein [K03585]
BIU88_09075: efflux transporter periplasmic adaptor subunit [K03585]
BIU88_09310: multidrug efflux RND transporter permease [K18138]
BIU88_09305: multidrug transporter [K18139]
BIU88_04035: transporter [K12340]
BIU88_09805: transporter [K12340]
BIU88_00070: transporter [K12340]
BIU88_00665: penicillin-binding protein [K05366; EC 2.4.99.28, 3.4.16.4]
BIU88_08165: penicillin-binding protein 2 [K05515; EC 3.4.16.4]
BIU88_12585: peptidoglycan glycosyltransferase [K03587; EC 3.4.16.4]
